Organism: Helianthus annuus
Source: MapMan bin assignment (PLAZA 5.0)

Genes assigned to this bin (3):
- HanXRQChr08g0208021
- HanXRQChr08g0208031
- HanXRQChr12g0372081

MapMan bin: Multi-process regulation > G-protein-dependent signalling > G-protein signalling regulator (RGS1)
Identifier: 27.9.3
Parent bin: Multi-process regulation > G-protein-dependent signalling
